Phosphatidylglycerol biosynthesis in Odobenus rosmarus divergens

Class: Phospholipid metabolism. Proteins placed by automatic annotation (unreviewed entries).

Sub-pathway: phosphatidylglycerol from CDP-diacylglycerol
Step 1 of 2: CDP-diacylglycerol--glycerol-3-phosphate 1-phosphatidyltransferase (EC 2.7.8.5). Genes: PGS1 (A0A2U3X2G4)
  a CDP-1,2-diacyl-sn-glycerol + sn-glycerol 3-phosphate = a 1,2-diacyl-sn-glycero-3-phospho-(1'-sn-glycero-3'-phosphate) + CMP + H(+) [RHEA:12593]
